Pathway: Degradation of flavonoids - Sphingobium wenxiniae
KEGG pathway sbd00946
Organism: Sphingobium wenxiniae (Prokaryotes > Bacteria > Alphaproteobacteria > Sphingobium)
The steps and any description are KEGG's general ones. This genome's genes are matched to them by orthology.
Class: Metabolism > Biosynthesis of other secondary metabolites

Reactions
- Daidzin => Daidzein. Daidzin + H2O <=> Daidzein + beta-D-Glucose (R13051, EC 3.2.1.21). Catalysed by beta-glucosidase: ATN00_00115.
- Genistin => Genistein. Genistin + H2O <=> Genistein + beta-D-Glucose (R13052, EC 3.2.1.21). Catalysed by beta-glucosidase: ATN00_00115.
- Isoquercitrin => Quercetin. Isoquercitrin + H2O <=> Quercetin + beta-D-Glucose (R13065, EC 3.2.1.21). Catalysed by beta-glucosidase: ATN00_00115.
- Naringenin 7-O-beta-D-glucoside => Naringenin. Naringenin 7-O-beta-D-glucoside + H2O <=> Naringenin + beta-D-Glucose (R13081, EC 3.2.1.21). Catalysed by beta-glucosidase: ATN00_00115.
